MapMan bin: Protein biosynthesis > mRNA quality control > NGD No-Go Decay > DOM34-HBS1 aberrant mRNA detection complex
Species: Dioscorea dumetorum
Database: MapMan bin assignment (PLAZA 5.0)
Identifier: 17.3.3.1
Parent bin: Protein biosynthesis > mRNA quality control > NGD No-Go Decay
Child terms with annotated genes: Protein biosynthesis > mRNA quality control > NGD No-Go Decay > DOM34-HBS1 aberrant mRNA detection complex > component DOM34/LML1 (1); Protein biosynthesis > mRNA quality control > NGD No-Go Decay > DOM34-HBS1 aberrant mRNA detection complex > GTPase component HBS1/SPL33/SKI7 (1)

Protein biosynthesis > mRNA quality control > NGD No-Go Decay > DOM34-HBS1 aberrant mRNA detection complex > component DOM34/LML1 (1):
- DDU469G0072

Protein biosynthesis > mRNA quality control > NGD No-Go Decay > DOM34-HBS1 aberrant mRNA detection complex > GTPase component HBS1/SPL33/SKI7 (1):
- DDU689G0202
